Organism: Brassica oleracea
Source: MapMan bin assignment (PLAZA 5.0)

Genes assigned to this bin (2):
- BolC3t18457H
- BolC9t53884H

MapMan bin: Coenzyme metabolism > FMN/FAD biosynthesis > bifunctional GTP cyclohydrolase II (RibA) and DHBP synthase (RibB)
Identifier: 7.10.3
Parent bin: Coenzyme metabolism > FMN/FAD biosynthesis
